Organism: Tripterygium wilfordii
Source: MapMan bin assignment (PLAZA 5.0)

Genes assigned to this bin (1):
- TWI60G1143

MapMan bin: Solute transport > carrier-mediated transport > plastidial nitrite transporter (NITR2)
Identifier: 24.2.23
Parent bin: Solute transport > carrier-mediated transport
